Oxylipin biosynthesis in Sesamum indicum

Class: Lipid metabolism. Proteins placed by automatic annotation (unreviewed entries).

Other members. Genes: LOC105157809 (A0A6I9SY35), LOC105163615 (A0A6I9T807), LOC105163543 (A0A6I9THP0), LOC105168387 (A0A6I9TLM1), LOC105168907 (A0A6I9TN79), LOC105172350 (A0A6I9TXK8), LOC105171355 (A0A6I9TZY7)
